Organism: Thalassovita taeanensis. Proteins placed by automatic annotation (unreviewed entries).

Sub-pathway: L-serine from 3-phospho-D-glycerate
Step 1 of 3: phosphoglycerate dehydrogenase (EC 1.1.1.95); 2-oxoglutarate reductase (EC 1.1.1.399). Genes: SAMN04488092_104297 (A0A1H9DVD5)
  (2R)-3-phosphoglycerate + NAD(+) = 3-phosphooxypyruvate + NADH + H(+) [RHEA:12641]
  (R)-2-hydroxyglutarate + NAD(+) = 2-oxoglutarate + NADH + H(+) [RHEA:49612]
Step 2 of 3: phosphoserine transaminase (EC 2.6.1.52). Genes: SAMN04488092_104296 (A0A1H9DV35)
  O-phospho-L-serine + 2-oxoglutarate = 3-phosphooxypyruvate + L-glutamate [RHEA:14329]
Step 3 of 3: phosphoserine phosphatase (EC 3.1.3.3). Genes: SAMN04488092_104294 (A0A1H9DUZ9)
  O-phospho-L-serine + H2O = L-serine + phosphate [RHEA:21208]
  O-phospho-D-serine + H2O = D-serine + phosphate [RHEA:24873]

Pathway: L-serine biosynthesis (amino-acid biosynthesis) in Thalassovita taeanensis.
